A KEGG organism pathway
Organism: Solanum pennellii (Eukaryotes > Plants > Eudicots > Nightshade family)
The steps and any description are KEGG's general ones. This genome's genes are matched to them by orthology.

[Reaction sequence 1]
(1) Pimeloyl-[acyl-carrier protein] => 8-Amino-7-oxononanoate. Pimeloyl-[acyl-carrier protein] + L-Alanine <=> 8-Amino-7-oxononanoate + Acyl-carrier protein + CO2 (R10124, EC 2.3.1.47). Catalysed by 8-amino-7-oxononanoate synthase: 107021078.
(2) New starting compound: Pimeloyl-CoA => 8-Amino-7-oxononanoate. Pimeloyl-CoA + L-Alanine <=> 8-Amino-7-oxononanoate + CoA + CO2 (R03210, EC 2.3.1.47). Catalysed by 8-amino-7-oxononanoate synthase: 107021078.
(3) 8-Amino-7-oxononanoate => 7,8-Diaminononanoate. S-Adenosyl-L-methionine + 8-Amino-7-oxononanoate <=> S-Adenosyl-4-methylthio-2-oxobutanoate + 7,8-Diaminononanoate (R03231, EC 2.6.1.62). Catalysed by bifunctional dethiobiotin synthetase / spermidine---8-amino-7-oxononanoate transaminase: 107026492.
(4) 7,8-Diaminononanoate => Dethiobiotin. ATP + 7,8-Diaminononanoate + CO2 <=> ADP + Orthophosphate + Dethiobiotin (R03182, EC 6.3.3.3). Catalysed by bifunctional dethiobiotin synthetase / spermidine---8-amino-7-oxononanoate transaminase: 107026492.
(5) Dethiobiotin => Biotin. Dethiobiotin + Sulfur donor + 2 S-Adenosyl-L-methionine + 2 e- + 2 H+ <=> Biotin + 2 L-Methionine + 2 5'-Deoxyadenosine (R01078, EC 2.8.1.6). Catalysed by biotin synthase: 107023660.

[Reaction sequence 2 (genes listed for only part of it)]
(1) Malonyl-[acyl-carrier protein] => Malonyl-[acp] methyl ester. Reaction R09543. No gene is listed for this step.
(2) Malonyl-[acp] methyl ester => 3-Ketoglutaryl-[acp] methyl ester. Malonyl-[acp] methyl ester + Malonyl-[acyl-carrier protein] <=> 3-Ketoglutaryl-[acp] methyl ester + CO2 + Acyl-carrier protein (R10115, EC 2.3.1.179). Catalysed by 3-oxoacyl-[acyl-carrier-protein] synthase II: 107011406, 107014971, 107025916, 107026565, 107026955, 107028617, 114075205.
(3) 3-Ketoglutaryl-[acp] methyl ester => 3-Hydroxyglutaryl-[acp] methyl ester. 3-Ketoglutaryl-[acp] methyl ester + NADPH + H+ <=> 3-Hydroxyglutaryl-[acp] methyl ester + NADP+ (R10116, EC 1.1.1.100). Catalysed by 3-oxoacyl-[acyl-carrier protein] reductase: 107019027, 107021005, 107021538, 107023596, 107027060.
(4) 3-Hydroxyglutaryl-[acp] methyl ester => Enoylglutaryl-[acp] methyl ester. 3-Hydroxyglutaryl-[acp] methyl ester <=> Enoylglutaryl-[acp] methyl ester + H2O (R10117, EC 4.2.1.59). Catalysed by 3-hydroxyacyl-[acyl-carrier-protein] dehydratase: 107026610.
(5) Enoylglutaryl-[acp] methyl ester => Glutaryl-[acp] methyl ester. Enoylglutaryl-[acp] methyl ester + NADPH + H+ <=> Glutaryl-[acp] methyl ester + NADP+ (R10118, EC 1.3.1.10). Catalysed by enoyl-[acyl-carrier protein] reductase I: 107002777, 107008304.
(6) Glutaryl-[acp] methyl ester => 3-Ketopimeloyl-[acp] methyl ester. Glutaryl-[acp] methyl ester + Malonyl-[acyl-carrier protein] <=> 3-Ketopimeloyl-[acp] methyl ester + CO2 + Acyl-carrier protein (R10119, EC 2.3.1.179). Catalysed by 3-oxoacyl-[acyl-carrier-protein] synthase II: 107011406, 107014971, 107025916, 107026565, 107026955, 107028617, 114075205.
(7) 3-Ketopimeloyl-[acp] methyl ester => 3-Hydroxypimeloyl-[acp] methyl ester. 3-Ketopimeloyl-[acp] methyl ester + NADPH + H+ <=> 3-Hydroxypimeloyl-[acp] methyl ester + NADP+ (R10120, EC 1.1.1.100). Catalysed by 3-oxoacyl-[acyl-carrier protein] reductase: 107019027, 107021005, 107021538, 107023596, 107027060.
(8) 3-Hydroxypimeloyl-[acp] methyl ester => Enoylpimeloyl-[acp] methyl ester. 3-Hydroxypimeloyl-[acp] methyl ester <=> Enoylpimeloyl-[acp] methyl ester + H2O (R10121, EC 4.2.1.59). Catalysed by 3-hydroxyacyl-[acyl-carrier-protein] dehydratase: 107026610.
(9) Enoylpimeloyl-[acp] methyl ester => Pimeloyl-[acyl-carrier protein] methyl ester. Enoylpimeloyl-[acp] methyl ester + NADPH + H+ <=> Pimeloyl-[acyl-carrier protein] methyl ester + NADP+ (R10122, EC 1.3.1.10). Catalysed by enoyl-[acyl-carrier protein] reductase I: 107002777, 107008304.
(10) Pimeloyl-[acyl-carrier protein] methyl ester => Pimeloyl-[acyl-carrier protein]. Reaction R09725. No gene is listed for this step.

[Further reactions]
* 8-Amino-7-(carboxyamino)nonanoate => Dethiobiotin. 8-Amino-7-(carboxyamino)nonanoate + ATP <=> Dethiobiotin + ADP + Orthophosphate (R12934, EC 6.3.3.3). Catalysed by bifunctional dethiobiotin synthetase / spermidine---8-amino-7-oxononanoate transaminase: 107026492.
* 8-Amino-7-oxononanoate => 7,8-Diaminononanoate. Spermidine + 8-Amino-7-oxononanoate <=> N-(3-Aminopropyl)-4-aminobutanal + 7,8-Diaminononanoate (R13517, EC 2.6.1.127). Catalysed by bifunctional dethiobiotin synthetase / spermidine---8-amino-7-oxononanoate transaminase: 107026492.
* Biotin => Biotinyl-5'-AMP. ATP + Biotin <=> Diphosphate + Biotinyl-5'-AMP (R01074, EC 6.3.4.10, 6.3.4.11, 6.3.4.15, 6.3.4.9). Catalysed by biotin---protein ligase: 107003210.
* Biotinyl-5'-AMP => Holo-[carboxylase]. Biotinyl-5'-AMP + Apo-[carboxylase] <=> AMP + Holo-[carboxylase] (R05145, EC 6.3.4.10, 6.3.4.11, 6.3.4.15, 6.3.4.9). Catalysed by biotin---protein ligase: 107003210.

[Compounds on the reference map, across all species]
L-Lysine; Urea; Biotin; 7,8-Diaminononanoate; Pimeloyl-CoA; 8-Amino-7-oxononanoate; Malonyl-[acyl-carrier protein]; Biotinyl-CoA; Dethiobiotin; Pimelate; Biocytin; Biotinyl-5'-AMP; Holo-[carboxylase]; Malonyl-[acp] methyl ester; Pimeloyl-[acyl-carrier protein]; Pimeloyl-[acyl-carrier protein] methyl ester; 3-Ketoglutaryl-[acp] methyl ester; 3-Hydroxyglutaryl-[acp] methyl ester; Enoylglutaryl-[acp] methyl ester; Glutaryl-[acp] methyl ester; 3-Ketopimeloyl-[acp] methyl ester; 3-Hydroxypimeloyl-[acp] methyl ester; Enoylpimeloyl-[acp] methyl ester; Bisnorbiotin; Tetranorbiotin; Biotin sulfoxide; Biotin sulfone; Long-chain acyl-[acyl-carrier protein]; 8-Amino-7-(carboxyamino)nonanoate

Name of this pathway: Biotin metabolism - Solanum pennellii
KEGG pathway spen00780
Class: Metabolism > Metabolism of cofactors and vitamins

Biotin (vitamin H or vitamin B7) is the essential cofactor of biotin-dependent carboxylases, such as pyruvate carboxylase and acetyl-CoA carboxylase. Mammals cannot synthesize biotin, while in bacteria, fungi, and plants it is synthesized from pimelate thioester through different pathways. In E. coli and many organisms, pimelate thioester is derived from malonyl-ACP. The pathway starts with the methylation to malonyl-ACP methyl ester, followed by the fatty acid chain elongation cycle to form pimeloyl-ACP methyl ester, which is then demethylated to form pimeloyl-ACP. Pimeloyl-ACP is converted to biotin through the final four steps in the biotin bicyclic ring assembly, which are conserved among biotin-producing organisms. In B. subtilis, biotin is derived from pimeloyl-ACP formed by oxidative cleavage of long-chain acyl-ACPs. Some bacteria synthesize biotin from pimeloyl-CoA derived from pimelate. Biotin is covalently attached to biotin-dependent carboxylase by biotin protein ligase, also known as holocarboxylase synthase in mammals, to form an active holocarboxylase. After degradation of the biotinylated carboxylase into biocytin, it is further degraded by biotinidase to release free biotin, which is recycled in holocarboxylase synthesis. Biotin is catabolized by beta-oxidation of the valeric acid side chain or oxidation of sulfur in the heterocyclic ring.

[Modules complete in this genome]
* Biotin biosynthesis, pimeloyl-ACP/CoA => biotin (M00123)

[Related pathways]
* Fatty acid biosynthesis; Lysine degradation; Tropane, piperidine and pyridine alkaloid biosynthesis
